Organism: Brachyspira pilosicoli 95/1000. Proteins placed by automatic annotation (unreviewed entries).

Member: aldose 1-epimerase (EC 5.1.3.3). Genes: galM (BP951000_0675, D8IC01), galM (BP951000_1973, D8IFM8)
  alpha-D-glucose = beta-D-glucose [RHEA:10264]

Pathway: hexose metabolism (carbohydrate metabolism) in Brachyspira pilosicoli 95/1000.
